# Arginine and proline metabolism - Methylophaga thalassica
KEGG pathway mtha00330
Organism: Methylophaga thalassica (Prokaryotes > Bacteria > other Gammaproteobacteria > Methylophaga)
Projected from a reference pathway through KEGG orthologs, so not all of it need apply to this organism.
Class: Metabolism > Amino acid metabolism

Proline biosynthesis, glutamate => proline (module M00015, complete in this genome):
1. L-Glutamate => L-Glutamyl 5-phosphate. ATP + L-Glutamate <=> ADP + L-Glutamyl 5-phosphate (R00239, EC 2.7.2.11). Catalysed by glutamate 5-kinase: proB (VSX76_03790).
2. L-Glutamyl 5-phosphate => L-Glutamate 5-semialdehyde. L-Glutamate 5-semialdehyde + Orthophosphate + NADP+ <=> L-Glutamyl 5-phosphate + NADPH + H+ (R03313, EC 1.2.1.41). Catalysed by glutamate-5-semialdehyde dehydrogenase: VSX76_06440.
3. L-Glutamate 5-semialdehyde <=> (S)-1-Pyrroline-5-carboxylate. L-Glutamate 5-semialdehyde <=> (S)-1-Pyrroline-5-carboxylate + H2O (R03314). Non-enzymatic.
4. (S)-1-Pyrroline-5-carboxylate <=> L-Proline. L-Proline + NADP+ <=> (S)-1-Pyrroline-5-carboxylate + NADPH + H+ (R01251, EC 1.5.1.2). Catalysed by pyrroline-5-carboxylate reductase: proC (VSX76_15200).

Polyamine biosynthesis, arginine => agmatine => putrescine => spermidine (module M00133, partly present):
1. L-Arginine => Agmatine. L-Arginine <=> Agmatine + CO2 (R00566, EC 4.1.1.19). Catalysed by arginine decarboxylase: speA (VSX76_11345).
2. Agmatine => Putrescine. Reaction R01157. No gene is listed for this step.
3. New starting compound: S-Adenosyl-L-methionine => S-Adenosylmethioninamine. Reaction R00178. No gene is listed for this step.
4. S-Adenosylmethioninamine + Putrescine => Spermidine. S-Adenosylmethioninamine + Putrescine <=> 5'-Methylthioadenosine + Spermidine (R01920, EC 2.5.1.16). Catalysed by spermidine synthase: VSX76_08375.

Further reactions:
* (S)-1-Pyrroline-5-carboxylate <=> L-Proline. L-Proline + NAD+ <=> (S)-1-Pyrroline-5-carboxylate + NADH + H+ (R01248, EC 1.5.1.2). Catalysed by pyrroline-5-carboxylate reductase: proC.
* Agmatine => N1-[(S)-3-amino-3-carboxypropyl]agmatine. N1-[(S)-3-amino-3-carboxypropyl]agmatine + NADP+ + H2O <=> Agmatine + L-Aspartate 4-semialdehyde + NADPH + H+ (R13291, EC 1.5.1.55). Catalysed by carboxyaminopropylagmatine dehydrogenase: VSX76_11340.
* N1-[(S)-3-amino-3-carboxypropyl]agmatine => N1-(3-Aminopropyl)agmatine. N1-[(S)-3-amino-3-carboxypropyl]agmatine <=> N1-(3-Aminopropyl)agmatine + CO2 (R13284, EC 4.1.1.127). Catalysed by carboxyaminopropylagmatine decarboxylase: nspC (VSX76_11335).
* N1-(3-Aminopropyl)agmatine => Urea + Spermidine. N1-(3-Aminopropyl)agmatine + H2O <=> Spermidine + Urea (R10347, EC 3.5.3.24). Catalysed by N1-aminopropylagmatine ureohydrolase: speB (VSX76_11330).
* Creatinine <=> Creatine. Creatinine + H2O <=> Creatine (R01884, EC 3.5.2.10). Catalysed by creatinine amidohydrolase: VSX76_15445.
* L-1-Pyrroline-3-hydroxy-5-carboxylate => Hydroxyproline. Hydroxyproline + NAD+ <=> L-1-Pyrroline-3-hydroxy-5-carboxylate + NADH + H+ (R03291, EC 1.5.1.2). Catalysed by pyrroline-5-carboxylate reductase: proC.
* L-1-Pyrroline-3-hydroxy-5-carboxylate => Hydroxyproline. Hydroxyproline + NADP+ <=> L-1-Pyrroline-3-hydroxy-5-carboxylate + NADPH + H+ (R03293, EC 1.5.1.2). Catalysed by pyrroline-5-carboxylate reductase: proC.
* L-erythro-4-Hydroxyglutamate => (4R)-4-Hydroxy-2-oxoglutarate. L-erythro-4-Hydroxyglutamate + 2-Oxoglutarate <=> (4R)-4-Hydroxy-2-oxoglutarate + L-Glutamate (R05052, EC 2.6.1.1). Catalysed by aspartate aminotransferase: VSX76_07395.
* L-erythro-4-Hydroxyglutamate => (4R)-4-Hydroxy-2-oxoglutarate. D-Aspartate + (4R)-4-Hydroxy-2-oxoglutarate <=> Oxaloacetate + L-erythro-4-Hydroxyglutamate (R05053, EC 2.6.1.21). Catalysed by D-alanine transaminase: dat (VSX76_12965).
* Peptide => L-Proline. Peptide + H2O <=> L-Proline + Peptide (R00135, EC 3.4.11.5). Catalysed by proline iminopeptidase: pip (VSX76_06785).

Modules complete in this genome:
* Proline biosynthesis, glutamate => proline (M00015)
